Glycolysis / Gluconeogenesis in Archangium gephyra DSM 2261
Subsystem of EMBL GEMs Archangium gephyra DSM 2261, a genome-scale metabolic model of Archangium gephyra DSM 2261. It holds 22 reactions and 31 genes.
The model file names no subsystems; reactions are grouped by the subsystem or pathway that their identifiers have in BiGG, VMH, KEGG or MetaCyc, so a group may be only a fragment of its pathway.

- Ethanol + Nicotinamide adenine dinucleotide phosphate <=> Acetaldehyde + H+ + Nicotinamide adenine dinucleotide phosphate - reduced in the cytosol. Alcohol dehydrogenase (ethanol, NADP) (EC 1.1.1.1, 1.1.1.184, 1.1.1.2), encoded by WP_047853969.1 or WP_047858270.1 or WP_047858618.1.
- D-Glycerate 2-phosphate <=> H2O + Phosphoenolpyruvate in the cytosol. Enolase (EC 4.2.1.11), encoded by WP_047857060.1.
- ADP + H+ + Phosphoenolpyruvate => ATP + Pyruvate in the cytosol. Pyruvate kinase (EC 2.7.1.40), encoded by WP_047860017.1 or WP_047860301.1.
- L-Lactate + Nicotinamide adenine dinucleotide <=> H+ + Nicotinamide adenine dinucleotide - reduced + Pyruvate in the cytosol. L-lactate dehydrogenase (EC 1.1.1.27), encoded by WP_047859852.1.
- ATP + H2O + Pyruvate => AMP + 2 H+ + Phosphoenolpyruvate + Phosphate in the cytosol. Phosphoenolpyruvate synthase (EC 2.7.9.2), encoded by WP_047857780.1 or WP_047859483.1.
- Beta D glucose 6 phosphate <=> D-Fructose 6-phosphate in the cytosol. Glucose 6 phosphate isomerase (EC 5.3.1.9), encoded by WP_047854745.1.
- D-Fructose 6-phosphate + Diphosphate => D-Fructose 1,6-bisphosphate + H+ + Phosphate in the cytosol. Phosphofructokinase (ppi-dependent (EC 2.7.1.90), encoded by WP_047855594.1.
- D-Fructose 1,6-bisphosphate <=> Dihydroxyacetone phosphate + Glyceraldehyde 3-phosphate in the cytosol. Fructose-bisphosphate aldolase (EC 4.1.2.13), encoded by WP_043393178.1 or WP_082175418.1.
- Dihydroxyacetone phosphate <=> Glyceraldehyde 3-phosphate in the cytosol. Triose-phosphate isomerase (EC 5.3.1.1), encoded by WP_047858797.1 or WP_047858798.1.
- Glyceraldehyde 3-phosphate + Nicotinamide adenine dinucleotide + Phosphate <=> 3-Phospho-D-glyceroyl phosphate + H+ + Nicotinamide adenine dinucleotide - reduced in the cytosol. Glyceraldehyde-3-phosphate dehydrogenase (EC 1.2.1.59), encoded by WP_047858799.1.
- 3-Phospho-D-glycerate + ATP <=> 3-Phospho-D-glyceroyl phosphate + ADP in the cytosol. Phosphoglycerate kinase (EC 2.7.2.3), encoded by WP_047858798.1.
- D-Fructose 1,6-bisphosphate + H2O => D-Fructose 6-phosphate + Phosphate in the cytosol. Fructose-bisphosphatase (EC 3.1.3.11), encoded by WP_047857056.1.
- D-Glucose 6-phosphate <=> D-Fructose 6-phosphate in the cytosol. Glucose-6-phosphate isomerase (EC 5.3.1.9), encoded by WP_047854745.1.
- ATP + D-Glucose => ADP + D-Glucose 6-phosphate + H+ in the cytosol. Hexokinase (D-glucose:ATP) (EC 2.7.1.2), encoded by WP_047855776.1 or WP_047860544.1.
- GTP + Oxaloacetate => CO2 + GDP + Phosphoenolpyruvate in the cytosol. PEPCK re (EC 4.1.1.32), encoded by WP_047855626.1.
- D-Glycerate 2-phosphate <=> 3-Phospho-D-glycerate in the cytosol. Phosphoglycerate mutase (EC 5.4.2.12), encoded by WP_047855596.1 or WP_047855814.1 or WP_047860941.1.
- Glycogen => Branching glycogen in the cytosol. 1,4-alpha-glucan branching enzyme (glycogen -> bglycogen) (EC 2.4.1.18), encoded by WP_047857640.1.
- Branching glycogen + Phosphate => D-Glucose 1-phosphate in the cytosol. Glycogen phosphorylase (EC 2.4.1.1), encoded by WP_047859947.1.
- ATP + D-Glucose 1-phosphate + H+ => ADPglucose + Diphosphate in the cytosol. Glucose-1-phosphate adenylyltransferase (EC 2.7.7.27), encoded by WP_047853955.1 or WP_047856000.1.
- ADPglucose => ADP + Glycogen + H+ in the cytosol. Glycogen synthase (ADPGlc) (EC 2.4.1.21), encoded by WP_047855657.1 or WP_047858853.1.
- Glycogen + Phosphate => D-Glucose 1-phosphate in the cytosol. Glycogen phosphorylase, encoded by WP_047857640.1 or WP_047858421.1 or WP_047859947.1.
- Branching glycogen => Glycogen in the cytosol. Glycogen debranching enzyme (bglycogen -> glycogen) (EC 2.4.1.18), encoded by WP_047855669.1.

Genes: WP_047853969.1, WP_047858270.1, WP_047858618.1, WP_047857060.1, WP_043393178.1, WP_082175418.1, WP_047857056.1, WP_047854745.1, WP_047858799.1, WP_047857640.1, WP_047858421.1, WP_047859947.1, WP_047855657.1, WP_047858853.1, WP_047855669.1, WP_047853955.1, WP_047856000.1, WP_047855776.1, WP_047860544.1, WP_047859852.1, WP_047855626.1, WP_047855594.1, WP_047858798.1, WP_047855596.1, WP_047855814.1, WP_047860941.1, WP_047857780.1, WP_047859483.1, WP_047860017.1, WP_047860301.1, WP_047858797.1